Spermidine biosynthesis in Caldicellulosiruptor acetigenus I77R1B

Class: Amine and polyamine biosynthesis. Proteins placed by automatic annotation (unreviewed entries).

Sub-pathway: spermidine from putrescine
Step 1 of 1: spermidine synthase (EC 2.5.1.16). Genes: speE (Calkr_1299, E4S7R6)
  S-adenosyl 3-(methylsulfanyl)propylamine + putrescine = S-methyl-5'-thioadenosine + spermidine + H(+) [RHEA:12721]
